# TRIM59
Organism: Homo sapiens

Predicted complexes listed under this subunit:
1. TRIM59, ABHD5, TMEM38B [hu.MAP3]
2. PLB1, BAIAP2L2, TRIM59, CSGALNACT2, MCOLN1, LMBRD1 [hu.MAP2]